Organism: Homo sapiens

Components:
KCNA6 (Potassium voltage-gated channel subfamily A member 6, UniProt P17658)
VAT1 (NADPH-dependent quinone oxidoreductase VAT1, UniProt Q99536)

hu.MAP: huMAP3_00346.1
Evidence: machine learning method evidence used in automatic assertion (ECO:0008004)

Complex: Predicted complex KCNA6-VAT1
Complex Portal accession: CPX-25258